Regulon: PGSC0003DMG400018092 targets
Species: Solanum tuberosum
Database: PlantRegMap
Method: promoter motif matches that lie in conserved elements or pass the FunTFBS conservation filter

Targets with a functional binding site (FunTFBS) (12):
PGSC0003DMG400002578, PGSC0003DMG400002700, PGSC0003DMG400002727, PGSC0003DMG400003302, PGSC0003DMG400003789, PGSC0003DMG400003946, PGSC0003DMG400010611, PGSC0003DMG400016153, PGSC0003DMG400019726, PGSC0003DMG400027752, PGSC0003DMG400042453, PGSC0003DMG401028788

Targets with a motif in a conserved element (28):
PGSC0003DMG400002492, PGSC0003DMG400021755, PGSC0003DMG400030971, PGSC0003DMG400030841, PGSC0003DMG400016188, PGSC0003DMG400019650, PGSC0003DMG400030993, PGSC0003DMG400032793, PGSC0003DMG400014626, PGSC0003DMG400002203, PGSC0003DMG400011059, EIF6, PGSC0003DMG400029675, PGSC0003DMG400003530, PGSC0003DMG400011077, PGSC0003DMG401024742, PGSC0003DMG400017165, PGSC0003DMG400022234, PGSC0003DMG400003561, PGSC0003DMG400031800, PGSC0003DMG400009475, PGSC0003DMG400044039, rpoA, PGSC0003DMG400013454, PGSC0003DMG400014221,
PGSC0003DMG400009487, PGSC0003DMG401030137, PGSC0003DMG400024505
